Purine biosynthesis in Iodobacter ciconiae H11R3

Genome GCF_003952345.1 (Betaproteobacteria); 17 of 20 orthologous groups present.

- PurF, Glutamine phosphoribosylpyrophosphate amidotransferase (COG0034; EC 2.4.2.14): EJO50_RS06910 (WP_125972724.1, 513 aa)
- PurD, Phosphoribosylamine-glycine ligase (COG0151; EC 6.3.4.13): EJO50_RS11600 (WP_125974321.1, 425 aa)
- PurN, Folate-dependent phosphoribosylglycinamide formyltransferase (COG0299; EC 2.1.2.2): EJO50_RS12410 (WP_125974610.1, 211 aa)
- PurT, Formate-dependent phosphoribosylglycinamide formyltransferase (COG0027; EC 2.1.2.-): EJO50_RS05325 (WP_125972173.1, 398 aa)
- PurU, Formyltetrahydrofolate hydrolase (COG0788; EC 3.5.1.10): EJO50_RS05850 (WP_125972343.1, 283 aa)
- PurL1, Phosphoribosylformylglycinamidine (FGAM) synthase, synthetase domain (COG0046; EC 6.3.5.3): EJO50_RS15485 (WP_125975665.1, 1316 aa)
- PurL2, Phosphoribosylformylglycinamidine (FGAM) synthase, glutamine amidotransferase domain (COG0047; EC 6.3.5.3): EJO50_RS15485 (WP_125975665.1, 1316 aa)
- PurM, Phosphoribosylaminoimidazole (AIR) synthetase (COG0150; EC 6.3.3.1): EJO50_RS12415 (WP_125974612.1, 345 aa)
- PurK, Phosphoribosylaminoimidazole carboxylase (NCAIR synthetase) (COG0026; EC 6.3.4.18): EJO50_RS14930 (WP_125975472.1, 379 aa)
- PurE, Phosphoribosylcarboxyaminoimidazole (NCAIR) mutase (COG0041; EC 5.4.99.18): EJO50_RS14940 (WP_125975476.1, 162 aa)
- PurC, Phosphoribosylaminoimidazole-succinocarboxamide (SAICAR) synthase (COG0152; EC 6.3.2.6): EJO50_RS12195 (WP_125974532.1, 292 aa)
- PurB, Adenylosuccinate lyase (COG0015; EC 4.3.2.2): EJO50_RS02265 (WP_125971383.1, 456 aa)
- PurH, Phosphoribosylaminoimidazolecarboxamide formyltransferase (AICAR transformylase) (COG0138; EC 2.1.2.3): EJO50_RS11610 (WP_125974325.1, 520 aa)
- PurA, Adenylosuccinate synthase (COG0104; EC 6.3.4.4): EJO50_RS05805 (WP_125972327.1, 431 aa)
- GuaB, IMP dehydrogenase/GMP reductase (COG0516; EC 1.1.1.205): EJO50_RS07585 (WP_125972971.1, 489 aa)
- GuaA1, GMP synthase, glutamine amidotransferase domain (COG0518; EC 6.3.5.2): EJO50_RS04830 (WP_125971997.1, 525 aa)
- GuaA2, GMP synthase, PP-ATPase domain/subunit (COG0519; EC 6.3.5.2): EJO50_RS04830 (WP_125971997.1, 525 aa)
Not found in this genome: PurS (COG1828), PurP (COG1759), PurO (COG3363)
